Organism: Hypholoma sublateritium FD-334 SS-4. Proteins placed by automatic annotation (unreviewed entries).

Other members. Genes: HYPSUDRAFT_50522 (A0A0D2LPT8), HYPSUDRAFT_85611 (A0A0D2MMG7), HYPSUDRAFT_111013 (A0A0D2NXE2)

Pathway: xylan degradation (glycan degradation) in Hypholoma sublateritium FD-334 SS-4.
